L-histidine biosynthesis in Pedobacter nyackensis

Class: Amino-acid biosynthesis. Proteins placed by automatic annotation (unreviewed entries).

Sub-pathway: L-histidine from 5-phospho-alpha-D-ribose 1-diphosphate
Step 1 of 9: ATP phosphoribosyltransferase (EC 2.4.2.17). Genes: hisG (SAMN04488101_10725, A0A1W2DHT7)
  1-(5-phospho-beta-D-ribosyl)-ATP + diphosphate = 5-phospho-alpha-D-ribose 1-diphosphate + ATP [RHEA:18473]
Step 3 of 9: phosphoribosyl-AMP cyclohydrolase (EC 3.5.4.19); phosphoribosyl-ATP diphosphatase (EC 3.6.1.31). Genes: hisI (SAMN04488101_10733, A0A1W2DIA5)
  1-(5-phospho-beta-D-ribosyl)-5'-AMP + H2O = 1-(5-phospho-beta-D-ribosyl)-5-[(5-phospho-beta-D-ribosylamino)methylideneamino]imidazole-4-carboxamide [RHEA:20049]
  1-(5-phospho-beta-D-ribosyl)-ATP + H2O = 1-(5-phospho-beta-D-ribosyl)-5'-AMP + diphosphate + H(+) [RHEA:22828]
Step 4 of 9: 1-(5-phosphoribosyl)-5-[(5-phosphoribosylamino)methylideneamino]imidazole-4-carboxamide isomerase (EC 5.3.1.16). Genes: hisA (SAMN04488101_10730, A0A1W2DJD3)
  1-(5-phospho-beta-D-ribosyl)-5-[(5-phospho-beta-D-ribosylamino)methylideneamino]imidazole-4-carboxamide = 5-[(5-phospho-1-deoxy-D-ribulos-1-ylimino)methylamino]-1-(5-phospho-beta-D-ribosyl)imidazole-4-carboxamide [RHEA:15469]
Step 5 of 9: imidazole glycerol-phosphate synthase (EC 4.3.2.10). Genes: SAMN04488101_10352 (A0A1W2C2G5), hisF (SAMN04488101_10731, A0A1W2DI87)
  5-[(5-phospho-1-deoxy-D-ribulos-1-ylimino)methylamino]-1-(5-phospho-beta-D-ribosyl)imidazole-4-carboxamide + L-glutamine = D-erythro-1-(imidazol-4-yl)glycerol 3-phosphate + 5-amino-1-(5-phospho-beta-D-ribosyl)imidazole-4-carboxamide + L-glutamate + H(+) [RHEA:24793]
Step 5 of 9: imidazole glycerol-phosphate synthase (EC 4.3.2.10); glutaminase (EC 3.5.1.2). Genes: hisH (SAMN04488101_10351, A0A1W2C1W5), hisH (SAMN04488101_10729, A0A1W2DJG3)
  5-[(5-phospho-1-deoxy-D-ribulos-1-ylimino)methylamino]-1-(5-phospho-beta-D-ribosyl)imidazole-4-carboxamide + L-glutamine = D-erythro-1-(imidazol-4-yl)glycerol 3-phosphate + 5-amino-1-(5-phospho-beta-D-ribosyl)imidazole-4-carboxamide + L-glutamate + H(+) [RHEA:24793]
  L-glutamine + H2O = L-glutamate + NH4(+) [RHEA:15889]
Step 6 of 9: imidazoleglycerol-phosphate dehydratase (EC 4.2.1.19); histidinol-phosphatase (EC 3.1.3.15). Genes: hisB (SAMN04488101_10728, A0A1W2DJA5)
  D-erythro-1-(imidazol-4-yl)glycerol 3-phosphate = 3-(imidazol-4-yl)-2-oxopropyl phosphate + H2O [RHEA:11040]
  L-histidinol phosphate + H2O = L-histidinol + phosphate [RHEA:14465]
Step 7 of 9: histidinol-phosphate transaminase (EC 2.6.1.9). Genes: hisC (SAMN04488101_10727, A0A1W2DJ94)
  L-histidinol phosphate + 2-oxoglutarate = 3-(imidazol-4-yl)-2-oxopropyl phosphate + L-glutamate [RHEA:23744]
Step 9 of 9: histidinol dehydrogenase (EC 1.1.1.23). Genes: hisD (SAMN04488101_10726, A0A1W2DHU8)
  L-histidinol + 2 NAD(+) + H2O = L-histidine + 2 NADH + 3 H(+) [RHEA:20641]
